Type VI secretion system in Urbifossiella limnaea ETA A1

Genome GCF_007747215.1 (Planctomycetota); 1 of 25 orthologous groups present.

- TagJ, Type VI secretion system component TagJ/ImpE (COG4455): ETAA1_RS23500 (WP_145242857.1, 257 aa)
Not found in this genome: TssA (COG3515), TssB (COG3516), TssC (COG3517), TssD (COG3157), TssE (COG3518), TssF (COG3519), TssG (COG3520), TssI (COG3501), TssJ (COG3521), TssK (COG3522), TssL (COG3455), TssM (COG3523), TssN (COG6047), TssO (COG6048), Fha1 (COG3456), PAAR (COG4104), TagF (COG3913), TagO (COG6040), Tai4 (COG6045), Tsi6 (COG6042), Tsi6 (COG6043), TsiV (COG6046), Tae4 (COG6044), VasL (COG6041)
